A KEGG organism pathway
Organism: Nocardioides jishulii (Prokaryotes > Bacteria > Actinomycetota > Nocardioides)
The steps and any description are KEGG's general ones. This genome's genes are matched to them by orthology.
Only part of this genome's gene assignments is listed here.

## Reaction sequence 1
(1) L-Glutamate => L-Glutamyl 5-phosphate. ATP + L-Glutamate <=> ADP + L-Glutamyl 5-phosphate (R00239, EC 2.7.2.11). Catalysed by glutamate 5-kinase: FCL41_04900.
(2) L-Glutamyl 5-phosphate => L-Glutamate 5-semialdehyde. L-Glutamate 5-semialdehyde + Orthophosphate + NADP+ <=> L-Glutamyl 5-phosphate + NADPH + H+ (R03313, EC 1.2.1.41). Catalysed by glutamate-5-semialdehyde dehydrogenase: FCL41_11185.
(3) L-Glutamate 5-semialdehyde <=> (S)-1-Pyrroline-5-carboxylate. L-Glutamate 5-semialdehyde <=> (S)-1-Pyrroline-5-carboxylate + H2O (R03314). Non-enzymatic.
(4) (S)-1-Pyrroline-5-carboxylate <=> L-Proline. L-Proline + NADP+ <=> (S)-1-Pyrroline-5-carboxylate + NADPH + H+ (R01251, EC 1.5.1.2). Catalysed by pyrroline-5-carboxylate reductase: proC (FCL41_15050).

## Reaction sequence 2
(1) L-Proline => (S)-1-Pyrroline-5-carboxylate. L-Proline + Quinone <=> (S)-1-Pyrroline-5-carboxylate + Hydroquinone (R01253, EC 1.5.5.2). Catalysed by RHH-type transcriptional regulator, proline utilization regulon repressor / proline dehydrogenase / delta 1-pyrroline-5-carboxylate dehydrogenase: FCL41_07630.
(2) (S)-1-Pyrroline-5-carboxylate <=> L-Glutamate 5-semialdehyde. L-Glutamate 5-semialdehyde <=> (S)-1-Pyrroline-5-carboxylate + H2O (R03314). Non-enzymatic.
(3) L-Glutamate 5-semialdehyde => L-Glutamate. L-Glutamate 5-semialdehyde + NADP+ + H2O <=> L-Glutamate + NADPH + H+ (R13148, EC 1.2.1.88). Catalysed by RHH-type transcriptional regulator, proline utilization regulon repressor / proline dehydrogenase / delta 1-pyrroline-5-carboxylate dehydrogenase: FCL41_07630.

## Reaction sequence 3 (genes listed for only part of it)
(1) Putrescine => N-Acetylputrescine. Reaction R01156.
(2) N-Acetylputrescine => N4-Acetylaminobutanal. N-Acetylputrescine + H2O + Oxygen <=> N4-Acetylaminobutanal + Ammonia + Hydrogen peroxide (R04025, EC 1.4.3.4). Catalysed by monoamine oxidase: FCL41_01155.
(3) N4-Acetylaminobutanal => 4-Acetamidobutanoate. N4-Acetylaminobutanal + NAD+ + H2O <=> 4-Acetamidobutanoate + NADH + H+ (R05050, EC 1.2.1.3). Catalysed by aldehyde dehydrogenase (NAD+): FCL41_12650.
(4) 4-Acetamidobutanoate => 4-Aminobutanoate. Reaction R01987.

## Further reactions
(S)-1-Pyrroline-5-carboxylate <=> L-Proline. L-Proline + NAD+ <=> (S)-1-Pyrroline-5-carboxylate + NADH + H+ (R01248, EC 1.5.1.2). Catalysed by pyrroline-5-carboxylate reductase: proC.
4-Guanidinobutanamide => 4-Guanidinobutanoate. 4-Guanidinobutanamide + H2O <=> 4-Guanidinobutanoate + Ammonia (R03180, EC 3.5.1.4). Catalysed by amidase: FCL41_05285, FCL41_14665.
4-Aminobutyraldehyde => 4-Aminobutanoate. 4-Aminobutyraldehyde + NADP+ + H2O <=> 4-Aminobutanoate + NADPH + H+ (R01986, EC 1.2.1.3). Catalysed by aldehyde dehydrogenase (NAD+): FCL41_12650.
4-Aminobutyraldehyde => 4-Aminobutanoate. 4-Aminobutyraldehyde + NAD+ + H2O <=> 4-Aminobutanoate + NADH + H+ (R02549, EC 1.2.1.3). Catalysed by aldehyde dehydrogenase (NAD+): FCL41_12650.
L-Glutamate 5-semialdehyde => L-Glutamate. L-Glutamate 5-semialdehyde + NAD+ + H2O <=> L-Glutamate + NADH + H+ (R00245, EC 1.2.1.88). Catalysed by RHH-type transcriptional regulator, proline utilization regulon repressor / proline dehydrogenase / delta 1-pyrroline-5-carboxylate dehydrogenase: FCL41_07630.
(S)-1-Pyrroline-5-carboxylate => L-Glutamate. (S)-1-Pyrroline-5-carboxylate + NAD+ + 2 H2O <=> L-Glutamate + NADH + H+ (R00707, EC 1.2.1.88). Catalysed by RHH-type transcriptional regulator, proline utilization regulon repressor / proline dehydrogenase / delta 1-pyrroline-5-carboxylate dehydrogenase: FCL41_07630.
L-1-Pyrroline-3-hydroxy-5-carboxylate => Hydroxyproline. Hydroxyproline + NAD+ <=> L-1-Pyrroline-3-hydroxy-5-carboxylate + NADH + H+ (R03291, EC 1.5.1.2). Catalysed by pyrroline-5-carboxylate reductase: proC.
L-1-Pyrroline-3-hydroxy-5-carboxylate => Hydroxyproline. Hydroxyproline + NADP+ <=> L-1-Pyrroline-3-hydroxy-5-carboxylate + NADPH + H+ (R03293, EC 1.5.1.2). Catalysed by pyrroline-5-carboxylate reductase: proC.
L-4-Hydroxyglutamate semialdehyde => L-erythro-4-Hydroxyglutamate. L-erythro-4-Hydroxyglutamate + NADH + H+ <=> L-4-Hydroxyglutamate semialdehyde + NAD+ + H2O (R05051, EC 1.2.1.88). Catalysed by RHH-type transcriptional regulator, proline utilization regulon repressor / proline dehydrogenase / delta 1-pyrroline-5-carboxylate dehydrogenase: FCL41_07630.
L-erythro-4-Hydroxyglutamate => (4R)-4-Hydroxy-2-oxoglutarate. L-erythro-4-Hydroxyglutamate + 2-Oxoglutarate <=> (4R)-4-Hydroxy-2-oxoglutarate + L-Glutamate (R05052, EC 2.6.1.1). Catalysed by aspartate aminotransferase: FCL41_14610.
L-1-Pyrroline-3-hydroxy-5-carboxylate => L-erythro-4-Hydroxyglutamate. L-1-Pyrroline-3-hydroxy-5-carboxylate + NAD+ + 2 H2O <=> L-erythro-4-Hydroxyglutamate + NADH + H+ (R04444, EC 1.2.1.88). Catalysed by RHH-type transcriptional regulator, proline utilization regulon repressor / proline dehydrogenase / delta 1-pyrroline-5-carboxylate dehydrogenase: FCL41_07630.
L-1-Pyrroline-3-hydroxy-5-carboxylate => L-erythro-4-Hydroxyglutamate. L-1-Pyrroline-3-hydroxy-5-carboxylate + NADP+ + 2 H2O <=> L-erythro-4-Hydroxyglutamate + NADPH + H+ (R04445, EC 1.2.1.88). Catalysed by RHH-type transcriptional regulator, proline utilization regulon repressor / proline dehydrogenase / delta 1-pyrroline-5-carboxylate dehydrogenase: FCL41_07630.
Peptide => L-Proline. Peptide + H2O <=> L-Proline + Peptide (R00135, EC 3.4.11.5). Catalysed by proline iminopeptidase: FCL41_09255.

Name of this pathway: Arginine and proline metabolism - Nocardioides jishulii
KEGG pathway noi00330
Class: Metabolism > Amino acid metabolism

## Modules complete in this genome
Proline biosynthesis, glutamate => proline (M00015)
Proline degradation, proline => glutamate (M00970)
